Transport, Inner Membrane in Anaerobacillus alkalilacustris DSM 18345
Subsystem of EMBL GEMs Anaerobacillus alkalilacustris DSM 18345, a genome-scale metabolic model of Anaerobacillus alkalilacustris DSM 18345. It holds 61 reactions and 35 genes.
The model file names no subsystems; reactions are grouped by the subsystem or pathway that their identifiers have in BiGG, VMH, KEGG or MetaCyc, so a group may be only a fragment of its pathway.

1. 2-Acyl-sn-glycero-3-phosphatidate (n-C16:0) transporter via facilitated diffusion (periplasm) (2AGPA160tipp)
   2-hexadecanoyl-sn-glycerol 3-phosphate [periplasm] -> 2-hexadecanoyl-sn-glycerol 3-phosphate [cytosol]

2. 2-Acyl-sn-glycero-3-phosphoethanolamine (n-C12:0) transporter via facilitated diffusion (periplasm) (2AGPE120tipp)
   2-Acyl-sn-glycero-3-phosphoethanolamine (n-C12:0) [periplasm] -> 2-Acyl-sn-glycero-3-phosphoethanolamine (n-C12:0) [cytosol]

3. 2-Acyl-sn-glycero-3-phosphoethanolamine (n-C14:0) transporter via facilitated diffusion (periplasm) (2AGPE140tipp)
   2-Acyl-sn-glycero-3-phosphoethanolamine (n-C14:0) [periplasm] -> 2-Acyl-sn-glycero-3-phosphoethanolamine (n-C14:0) [cytosol]

4. 2-Acyl-sn-glycero-3-phosphoethanolamine (n-C14:1) transporter via facilitated diffusion (periplasm) (2AGPE141tipp)
   2-Acyl-sn-glycero-3-phosphoethanolamine (n-C14:1) [periplasm] -> 2-Acyl-sn-glycero-3-phosphoethanolamine (n-C14:1) [cytosol]

5. 2-Acyl-sn-glycero-3-phosphoethanolamine (n-C16:0) transporter via facilitated diffusion (periplasm) (2AGPE160tipp)
   2-Acyl-sn-glycero-3-phosphoethanolamine (n-C16:0) [periplasm] -> 2-Acyl-sn-glycero-3-phosphoethanolamine (n-C16:0) [cytosol]

6. 2-Acyl-sn-glycero-3-phosphoethanolamine (n-C16:1) transporter via facilitated diffusion (periplasm) (2AGPE161tipp)
   2-Acyl-sn-glycero-3-phosphoethanolamine (n-C16:1) [periplasm] -> 2-Acyl-sn-glycero-3-phosphoethanolamine (n-C16:1) [cytosol]

7. 2-Acyl-sn-glycero-3-phosphoethanolamine (n-C18:0) transporter via facilitated diffusion (periplasm) (2AGPE180tipp)
   2-Acyl-sn-glycero-3-phosphoethanolamine (n-C18:0) [periplasm] -> 2-Acyl-sn-glycero-3-phosphoethanolamine (n-C18:0) [cytosol]

8. 2-Acyl-sn-glycero-3-phosphoethanolamine (n-C18:1) transporter via facilitated diffusion (periplasm) (2AGPE181tipp)
   2-Acyl-sn-glycero-3-phosphoethanolamine (n-C18:1) [periplasm] -> 2-Acyl-sn-glycero-3-phosphoethanolamine (n-C18:1) [cytosol]

9. 3OXOADPt LPAREN pp RPAREN (3OXOADPt_pp)
   H+ [periplasm] + 3-Oxoadipate [periplasm] <-> H+ [cytosol] + 3-Oxoadipate [cytosol]

10. 4-hydroxybenzoaldehyde transport in via proton symport  (periplasm) (4HBALDt2pp)
   H+ [periplasm] + 4-Hydroxybenzaldehyde [periplasm] -> H+ [cytosol] + 4-Hydroxybenzaldehyde [cytosol]

11. 4 hydroxyphenylacetate transport in via proton symport periplasm (4HOXPACt2pp)
   H+ [periplasm] + 4-Hydroxyphenylacetate [periplasm] -> H+ [cytosol] + 4-Hydroxyphenylacetate [cytosol]
   Genes: WP_071309705.1

12. D-alanyl-D-alanine (DalaDala) transport via ABC system (periplasm) (ALAALAabcpp)
   ATP [cytosol] + H2O [cytosol] + D-Alanyl-D-alanine [periplasm] -> ADP [cytosol] + D-Alanyl-D-alanine [cytosol] + H+ [cytosol] + Phosphate [cytosol]

13. L-arginine transport via ABC system (periplasm) (ARGabcpp), EC 3.6.3.21
   ATP [cytosol] + H2O [cytosol] + L-Arginine [periplasm] -> ADP [cytosol] + L-Arginine [cytosol] + H+ [cytosol] + Phosphate [cytosol]
   Genes: WP_071309545.1 and WP_084034644.1

14. L-asparagine reversible transport via proton symport (periplasm) (ASNt2rpp)
   L-Asparagine [periplasm] + H+ [periplasm] <-> L-Asparagine [cytosol] + H+ [cytosol]
   Genes: WP_071308522.1

15. Arsenite transporter via sodium antiport (periplasm) (ASO3t4pp)
   Arsenite [cytosol] + Sodium [periplasm] -> Sodium [cytosol] + Arsenite [periplasm]
   Genes: WP_071311091.1

16. Butyrate transport via proton symport, reversible (periplasm) (BUTt2rpp)
   Butyrate (n-C4:0) [periplasm] + H+ [periplasm] <-> Butyrate (n-C4:0) [cytosol] + H+ [cytosol]

17. Benzaldehyde transport in via proton symport (periplasm) (BZALt2pp)
   H+ [periplasm] + Benzaldehyde [periplasm] -> H+ [cytosol] + Benzaldehyde [cytosol]

18. Cellobiose transport via PEPPyr PTS (CELBpts)
   Phosphoenolpyruvate [cytosol] + Cellobiose [extracellular space] -> Pyruvate [cytosol] + 6pgg c [cytosol]
   Genes: (WP_071308625.1 and WP_071311187.1 and WP_071311188.1) or (WP_071308622.1 and WP_071308624.1 and WP_071308625.1 and WP_071311187.1 and WP_071311188.1)

19. CO2 transporter via diffusion (periplasm) (CO2tpp)
   CO2 [periplasm] <-> CO2 [cytosol]
   Genes: none (spontaneous)

20. L-cysteine export via facilitated transport (CYStpp)
   L-Cysteine [cytosol] -> L-Cysteine [periplasm]
   Genes: WP_071309460.1

21. D-arabinose transport via proton antiport (periplasm) (DARBt3ipp)
   H+ [periplasm] + D Arabinose [cytosol] -> H+ [cytosol] + D Arabinose [periplasm]
   Genes: WP_071309487.1

22. Ethanol reversible transport via diffusion (periplasm) (ETOHtrpp)
   Ethanol [periplasm] <-> Ethanol [cytosol]
   Genes: none (spontaneous)

23. Fatty-acid--CoA ligase (isovalerate transport via vectoral Co-A coupling) (FACOAL50It2pp)
   ATP [cytosol] + CoA [cytosol] + H+ [periplasm] + 3-Methylbutanoic acid [periplasm] -> AMP [cytosol] + H+ [cytosol] + Diphosphate [cytosol] + Isovaleryl-CoA [cytosol]

24. Formaldehyde transport via diffusion (periplasm) (FALDtpp)
   Formaldehyde [periplasm] <-> Formaldehyde [cytosol]
   Genes: none (spontaneous)

25. Sn-glycerol-3-phosphoglycerol transport via ABC system (periplasm) (G3PGabcpp)
   ATP [cytosol] + H2O [cytosol] + Glycerophosphoglycerol [periplasm] -> ADP [cytosol] + Glycerophosphoglycerol [cytosol] + H+ [cytosol] + Phosphate [cytosol]

26. D-galacturonate transport via proton symport, reversible (periplasm) (GALURt2rpp)
   D-Galacturonate [periplasm] + H+ [periplasm] <-> D-Galacturonate [cytosol] + H+ [cytosol]
   Genes: WP_071309556.1

27. D-glucuronate transport via proton symport, reversible (periplasm) (GLCURt2rpp)
   D-Glucuronate [periplasm] + H+ [periplasm] <-> D-Glucuronate [cytosol] + H+ [cytosol]
   Genes: WP_071309556.1

28. Glycolate transport via proton symport, reversible (periplasm) (GLYCLTt2rpp)
   Glycolate [periplasm] + H+ [periplasm] <-> Glycolate [cytosol] + H+ [cytosol]
   Genes: WP_071308586.1

29. Glycerol transport via channel (periplasm) (GLYCtpp)
   Glycerol [cytosol] <-> Glycerol [periplasm]
   Genes: none (spontaneous)

30. H2O transport via diffusion (periplasm) (H2Otpp)
   H2O [periplasm] <-> H2O [cytosol]
   Genes: none (spontaneous)

31. L-histidine transport via ABC system (periplasm) (HISabcpp), EC 3.6.3.21
   ATP [cytosol] + H2O [cytosol] + L-Histidine [periplasm] -> ADP [cytosol] + H+ [cytosol] + L-Histidine [cytosol] + Phosphate [cytosol]
   Genes: WP_071309545.1 and WP_084034644.1

32. L-histidine reversible transport via proton symport (periplasm) (HISt2rpp)
   H+ [periplasm] + L-Histidine [periplasm] <-> H+ [cytosol] + L-Histidine [cytosol]
   Genes: WP_071308522.1

33. Hypoxanthine transport (periplasm) (HYXNtpp)
   Hypoxanthine [periplasm] <-> Hypoxanthine [cytosol]

34. L-lysine transport via ABC system (periplasm) (LYSabcpp), EC 3.6.3.21
   ATP [cytosol] + H2O [cytosol] + L-Lysine [periplasm] -> ADP [cytosol] + H+ [cytosol] + L-Lysine [cytosol] + Phosphate [cytosol]
   Genes: WP_071309545.1 and WP_084034644.1

35. 2-O-alpha-mannosyl-D-glycerate transport via PEP:Pyr PTS (periplasm) (MANGLYCptspp)
   Phosphoenolpyruvate [cytosol] + 2(alpha-D-Mannosyl)-D-glycerate [periplasm] -> 2(alpha-D-Mannosyl-6-phosphate)-D-glycerate [cytosol] + Pyruvate [cytosol]

36. Melibiose transport in via symport (periplasm) (MELIBt2pp)
   H+ [periplasm] + Melibiose [periplasm] -> H+ [cytosol] + Melibiose [cytosol]
   Genes: WP_084034514.1

37. Methanol reversible transport via diffusion (periplasm) (MEOHtrpp)
   Methanol [periplasm] <-> Methanol [cytosol]
   Genes: none (spontaneous)

38. Methanesulfonate transport via ABC system (periplasm) (MSO3abcpp)
   ATP [cytosol] + H2O [cytosol] + Methanesulfonate [periplasm] -> ADP [cytosol] + H+ [cytosol] + Methanesulfonate [cytosol] + Phosphate [cytosol]
   Genes: (WP_071308549.1 and WP_071308550.1 and WP_071308551.1) or (WP_071309219.1 and WP_071310327.1 and WP_071310349.1)

39. Nickel transport out via antiport (periplasm) (NI2t4pp)
   Nickel [cytosol] + H+ [periplasm] + Potassium [periplasm] -> H+ [cytosol] + Potassium [cytosol] + Nickel [periplasm]

40. Oxalate:Formate antiporter (periplasm) (OXFOt4pp)
   Formate [cytosol] + Oxalate [periplasm] <-> Oxalate [cytosol] + Formate [periplasm]
   Genes: WP_071309049.1

41. Phosphatidate transport via ABC system (n-C16:0, periplasm) (PA160abcpp)
   ATP [cytosol] + H2O [cytosol] + 1,2-dihexadecanoyl-sn-glycerol 3-phosphate [cytosol] -> ADP [cytosol] + H+ [cytosol] + Phosphate [cytosol] + 1,2-dihexadecanoyl-sn-glycerol 3-phosphate [periplasm]
   Genes: WP_071307985.1 or WP_071308110.1

42. Phosphatidylethanolamine transport via ABC system (n-C12:0, periplasm) (PE120abcpp)
   ATP [cytosol] + H2O [cytosol] + Phosphatidylethanolamine (didodecanoyl, n-C12:0) [cytosol] -> ADP [cytosol] + H+ [cytosol] + Phosphate [cytosol] + Phosphatidylethanolamine (didodecanoyl, n-C12:0) [periplasm]
   Genes: WP_071307985.1 or WP_071308110.1 or WP_071308111.1

43. Phosphatidylethanolamine transport via ABC system (n-C14:0, periplasm) (PE140abcpp)
   ATP [cytosol] + H2O [cytosol] + Phosphatidylethanolamine (ditetradecanoyl, n-C14:0) [cytosol] -> ADP [cytosol] + H+ [cytosol] + Phosphate [cytosol] + Phosphatidylethanolamine (ditetradecanoyl, n-C14:0) [periplasm]
   Genes: WP_071307985.1 or WP_071308110.1

44. Phosphatidylethanolamine transport via ABC system (n-C14:1, periplasm) (PE141abcpp)
   ATP [cytosol] + H2O [cytosol] + Phosphatidylethanolamine (ditetradec-7-enoyl, n-C14:1) [cytosol] -> ADP [cytosol] + H+ [cytosol] + Phosphate [cytosol] + Phosphatidylethanolamine (ditetradec-7-enoyl, n-C14:1) [periplasm]
   Genes: WP_071307985.1 or WP_071308110.1

45. Phosphatidylethanolamine transport via ABC system (n-C16:0, periplasm) (PE160abcpp)
   ATP [cytosol] + H2O [cytosol] + Phosphatidylethanolamine (dihexadecanoyl, n-C16:0) [cytosol] -> ADP [cytosol] + H+ [cytosol] + Phosphate [cytosol] + Phosphatidylethanolamine (dihexadecanoyl, n-C16:0) [periplasm]
   Genes: WP_071307985.1 or WP_071308110.1 or WP_071308111.1

46. Phosphatidylethanolamine transport via ABC system (n-C16:1, periplasm) (PE161abcpp)
   ATP [cytosol] + H2O [cytosol] + Phosphatidylethanolamine (dihexadec-9enoyl, n-C16:1) [cytosol] -> ADP [cytosol] + H+ [cytosol] + Phosphate [cytosol] + Phosphatidylethanolamine (dihexadec-9enoyl, n-C16:1) [periplasm]
   Genes: WP_071307985.1 or WP_071308110.1 or WP_071308111.1

47. Phosphatidylethanolamine transport via ABC system (n-C18:0, periplasm) (PE180abcpp)
   ATP [cytosol] + H2O [cytosol] + Phosphatidylethanolamine (dioctadecanoyl, n-C18:0) [cytosol] -> ADP [cytosol] + H+ [cytosol] + Phosphate [cytosol] + Phosphatidylethanolamine (dioctadecanoyl, n-C18:0) [periplasm]
   Genes: WP_071307985.1 or WP_071308110.1 or WP_071308111.1

48. Phosphatidylethanolamine transport via ABC system (n-C18:1, periplasm) (PE181abcpp)
   ATP [cytosol] + H2O [cytosol] + Phosphatidylethanolamine (dioctadec-11-enoyl, n-C18:1) [cytosol] -> ADP [cytosol] + H+ [cytosol] + Phosphate [cytosol] + Phosphatidylethanolamine (dioctadec-11-enoyl, n-C18:1) [periplasm]
   Genes: WP_071307985.1 or WP_071308110.1 or WP_071308111.1

49. Protoheme transport via ABC system (periplasm) (PHEMEabcpp), EC 3.6.3.41
   ATP [cytosol] + H2O [cytosol] + Protoheme [cytosol] -> ADP [cytosol] + H+ [cytosol] + Phosphate [cytosol] + Protoheme [periplasm]

50. Pantothenate sodium symporter (periplasm) (PNTOt4pp)
   Sodium [periplasm] + (R)-Pantothenate [periplasm] -> Sodium [cytosol] + (R)-Pantothenate [cytosol]
   Genes: WP_071309122.1

51. Na+/Propionate symporter (periplasm) (PPAt4pp)
   Sodium [periplasm] + Propionate (n-C3:0) [periplasm] -> Sodium [cytosol] + Propionate (n-C3:0) [cytosol]
   Genes: WP_071309509.1

52. Na+/Proline-L symporter (periplasm) (PROt4pp)
   Sodium [periplasm] + L-Proline [periplasm] -> Sodium [cytosol] + L-Proline [cytosol]
   Genes: WP_071309509.1

53. Putrescine transport via ABC system (periplasm) (PTRCabcpp), EC 3.6.3.31
   ATP [cytosol] + H2O [cytosol] + Putrescine [periplasm] -> ADP [cytosol] + H+ [cytosol] + Phosphate [cytosol] + Putrescine [cytosol]
   Genes: WP_071308852.1

54. Salicin transport via PEPPyr  periplasm (SALCptspp)
   Phosphoenolpyruvate [cytosol] + Salicin [periplasm] -> Pyruvate [cytosol] + Salicin 6-phosphate [cytosol]

55. L-serine via sodium symport (periplasm) (SERt4pp)
   Sodium [periplasm] + L-Serine [periplasm] -> Sodium [cytosol] + L-Serine [cytosol]
   Genes: WP_071310699.1

56. L-tyrosine reversible transport via proton symport (periplasm) (TYRt2rpp)
   H+ [periplasm] + L-Tyrosine [periplasm] <-> H+ [cytosol] + L-Tyrosine [cytosol]
   Genes: WP_071308522.1

57. UHBZ1t LPAREN pp RPAREN (UHBZ1t_pp)
   H+ [periplasm] + 4-Hydroxybenzoate [periplasm] <-> 4-Hydroxybenzoate [cytosol] + H+ [cytosol]
   Genes: WP_084034549.1

58. Arsenate reversible transport via symport (periplasm) (ASO4rt2rpp)
   H+ [periplasm] + Arsenate [periplasm] <-> Arsenate [cytosol] + H+ [cytosol]

59. Arsenate transporter via sodium antiport (periplasm) (ASO4t4pp)
   Arsenate [cytosol] + Sodium [periplasm] -> Sodium [cytosol] + Arsenate [periplasm]
   Genes: WP_071311091.1

60. Glutathione export via ABC system (cytoplasm to periplasm) (GTHRDabc2pp)
   ATP [cytosol] + Reduced glutathione [cytosol] + H2O [cytosol] -> ADP [cytosol] + H+ [cytosol] + Phosphate [cytosol] + Reduced glutathione [periplasm]
   Genes: WP_071309667.1

61. Reduced glutathione via ABC system (periplasm) (GTHRDabcpp)
   ATP [cytosol] + H2O [cytosol] + Reduced glutathione [periplasm] -> ADP [cytosol] + Reduced glutathione [cytosol] + H+ [cytosol] + Phosphate [cytosol]
   Genes: WP_071308317.1 and WP_071308318.1 and WP_071308319.1 and WP_071308798.1